# Chromatin organisation > nucleosome remodeling > SWI/SNF chromatin remodeling complexes > core modules > ATPase component SYD/BRM/MINU

Organism: Saccharum spontaneum
Source: MapMan bin assignment (PLAZA 5.0)

Genes assigned to this bin (3):
- Sspon.04G0020470-2B
- Sspon.07G0011500-1A
- Sspon.07G0011500-1P

Identifier: 12.4.1.1.1
Parent bin: Chromatin organisation > nucleosome remodeling > SWI/SNF chromatin remodeling complexes > core modules
